# Degradation of flavonoids - Pseudalgibacter alginicilyticus
KEGG pathway ahz00946
Organism: Pseudalgibacter alginicilyticus (Prokaryotes > Bacteria > Bacteroidota > Pseudalgibacter)
Projected from a reference pathway through KEGG orthologs, so not all of it need apply to this organism.
Class: Metabolism > Biosynthesis of other secondary metabolites

[Reactions]
Daidzin => Daidzein. Daidzin + H2O <=> Daidzein + beta-D-Glucose (R13051, EC 3.2.1.21). Catalysed by beta-glucosidase: APS56_02980, APS56_03015, APS56_05915, APS56_06025; beta-glucosidase: APS56_11145.
Genistin => Genistein. Genistin + H2O <=> Genistein + beta-D-Glucose (R13052, EC 3.2.1.21). Catalysed by beta-glucosidase: APS56_02980, APS56_03015, APS56_05915, APS56_06025; beta-glucosidase: APS56_11145.
Rutin => Isoquercitrin. Rutin + H2O <=> Isoquercitrin + beta-L-Rhamnose (R13063, EC 3.2.1.40). Catalysed by alpha-L-rhamnosidase: APS56_10105.
Isoquercitrin => Quercetin. Isoquercitrin + H2O <=> Quercetin + beta-D-Glucose (R13065, EC 3.2.1.21). Catalysed by beta-glucosidase: APS56_02980, APS56_03015, APS56_05915, APS56_06025; beta-glucosidase: APS56_11145.
Naringin => Naringenin 7-O-beta-D-glucoside. Naringin + H2O <=> Naringenin 7-O-beta-D-glucoside + beta-L-Rhamnose (R13064, EC 3.2.1.40). Catalysed by alpha-L-rhamnosidase: APS56_10105.
Naringenin 7-O-beta-D-glucoside => Naringenin. Naringenin 7-O-beta-D-glucoside + H2O <=> Naringenin + beta-D-Glucose (R13081, EC 3.2.1.21). Catalysed by beta-glucosidase: APS56_02980, APS56_03015, APS56_05915, APS56_06025; beta-glucosidase: APS56_11145.
